Pyruvate metabolism in Prosthecobacter debontii ATCC 700200
Subsystem of EMBL GEMs Prosthecobacter debontii ATCC 700200, a genome-scale metabolic model of Prosthecobacter debontii ATCC 700200. It holds 9 reactions and 9 genes.
The model file names no subsystems; reactions are grouped by the subsystem or pathway that their identifiers have in BiGG, VMH, KEGG or MetaCyc, so a group may be only a fragment of its pathway.

- Acetate + ATP + CoA → Acetyl-CoA + AMP + Diphosphate in the cytosol. Acetyl-CoA synthetase (EC 6.2.1.1), encoded by WP_078811535.1.
- Acetyl-CoA + Phosphate ⇌ Acetyl phosphate + CoA in the cytosol. Phosphotransacetylase (EC 2.3.1.8), no gene assigned.
- Acetol + H+ + NADPH → (S)-Propane-1,2-diol + NADP+ in the cytosol. Aldose reductase (acetol), no gene assigned.
- Reduced glutathione + D-Lactaldehyde + NAD+ ⇌ H+ + (R)-S-Lactoylglutathione + NADH in the cytosol. D-Lactaldehyde NAD+ oxidoreductase (glutathione-formylating), encoded by WP_078812637.1.
- D-Lactate + NAD+ ⇌ H+ + NADH + Pyruvate in the cytosol. D-lactate dehydrogenase (EC 1.1.1.28), encoded by WP_078814547.1.
- CoA + H+ + Pyruvate + Flavodoxin (oxidized) - obsolete → Acetyl-CoA + CO2 + Flavodoxin (reduced) - obsolete in the cytosol. Pyruvate flavodoxin oxidoreductase (EC 1.2.7.-, 1.2.7.1), encoded by (WP_078811446.1 and WP_078812446.1) or (WP_078811446.1 and WP_078815705.1).
- H+ + Oxaloacetate → CO2 + Pyruvate in the cytosol. Oxaloacetate decarboxylase (EC 4.1.1.3), encoded by WP_078816192.1.
- Acetaldehyde + H+ + NADH → Ethanol + NAD+ in the cytosol. Alcohol dehydrogenase  reverse rxn  acetaldehyde   ethanol (EC 1.1.1.71), encoded by WP_078813857.1.
- Ethanol + NAD+ ⇌ Acetaldehyde + H+ + NADH in the cytosol. Alcohol dehydrogenase (ethanol) (EC 1.1.1.71), encoded by WP_078812637.1 or WP_078813857.1 or WP_078814397.1.